Clusters of the STRING functional association network
Organism: Rhodanobacter denitrificans
Each line gives the genes, then the name.

groS, groL, AGG87619.1, AGG87774.1, clpB, AGG88633.1, AGG88634.1, clpS, AGG88748.1, AGG88786.1, dnaJ, dnaK, grpE, hrcA, AGG88953.1, AGG89097.1, lon, clpX, clpP, AGG89652.1, AGG89720.1, htpG, hslV, hslU -> Unfolded protein binding, and Clp ATPase, C-terminal
AGG87654.1, AGG87655.1, AGG87656.1, AGG87657.1, AGG87658.1, AGG87659.1, AGG87660.1, AGG87661.1, AGG87662.1, AGG87663.1, AGG87664.1, AGG87665.1, AGG87666.1, AGG87667.1, AGG87668.1, AGG87669.1, AGG87670.1, AGG87671.1, AGG87672.1, AGG87673.1, AGG87674.1, AGG87675.1, AGG87676.1, AGG87677.1 -> Mostly uncharacterized, incl. Conserved hypothetical protein CHP02243, and PGBD superfamily
AGG87655.1, AGG87656.1, AGG87657.1, AGG87659.1, AGG87660.1, AGG87665.1, AGG87666.1, AGG87667.1, AGG87668.1, AGG87669.1, AGG87670.1, AGG87671.1, AGG87672.1, AGG87673.1, AGG87674.1, AGG87675.1, AGG87676.1, AGG87677.1 -> Mostly uncharacterized, incl. Conserved hypothetical protein CHP02243, and PGBD superfamily
AGG87655.1, AGG87656.1, AGG87665.1, AGG87668.1, AGG87669.1, AGG87670.1, AGG87671.1, AGG87672.1, AGG87673.1, AGG87674.1, AGG87675.1, AGG87676.1, AGG87677.1 -> Mixed, incl. Conserved hypothetical protein CHP02243, and OmpA-like domain superfamily
AGG87655.1, AGG87656.1, AGG87670.1, AGG87673.1, AGG87674.1 -> Mixed, incl. Conserved hypothetical protein CHP02243
AGG87665.1, AGG87668.1, AGG87671.1, AGG87672.1, AGG87676.1, AGG87677.1 -> Mixed, incl. OmpA-like domain superfamily, and Extracellular region
groS, groL, clpB, AGG88634.1, clpS, AGG88748.1, AGG88786.1, dnaJ, dnaK, grpE, AGG89097.1, lon, clpX, clpP, AGG89652.1, htpG, hslV, hslU -> Unfolded protein binding, and Clp ATPase, C-terminal
AGG87658.1, AGG87661.1, AGG87662.1, AGG87663.1, AGG87664.1 -> Mixed, incl. Bacterial-type flagellum organization
groS, groL, AGG88634.1, dnaJ, dnaK, grpE, lon, AGG89652.1, htpG, hslV, hslU -> Mixed, incl. ATP-dependent protein folding chaperone, and Chaperone DnaJ, C-terminal
AGG87227.1, AGG87313.1, AGG87314.1, AGG87316.1, AGG87344.1, AGG87345.1, AGG87348.1, AGG87349.1, AGG87354.1, AGG87614.1, AGG87627.1, AGG87628.1, AGG87643.1, AGG87645.1, AGG87646.1, AGG87848.1, AGG87849.1, AGG87850.1, AGG87851.1, AGG87852.1, AGG87854.1, AGG87859.1, AGG87860.1, AGG87861.1, AGG87862.1, AGG87863.1, AGG88524.1, AGG89319.1, nagZ, AGG90166.1, AGG90167.1, AGG90170.1, AGG90171.1, AGG90172.1, AGG90173.1, AGG90174.1, AGG90175.1, AGG90176.1, AGG90248.1, AGG90972.1, AGG90973.1, AGG90976.1, AGG90977.1, AGG90978.1, AGG90979.1, AGG90980.1, AGG90981.1 -> Mixed, incl. Hydrolase activity, hydrolyzing O-glycosyl compounds, and Six-hairpin glycosidase superfamily
AGG87313.1, AGG87314.1, AGG87316.1, AGG87344.1, AGG87345.1, AGG87354.1, AGG87628.1, AGG87848.1, AGG87849.1, AGG87850.1, AGG87851.1, AGG87852.1, AGG87854.1, AGG87859.1, AGG87860.1, AGG87861.1, AGG87862.1, AGG87863.1, AGG90167.1, AGG90170.1, AGG90171.1, AGG90172.1, AGG90174.1, AGG90175.1, AGG90176.1, AGG90248.1, AGG90972.1, AGG90973.1, AGG90976.1, AGG90977.1, AGG90978.1, AGG90979.1, AGG90980.1, AGG90981.1 -> Mixed, incl. Starch and sucrose metabolism, and Six-hairpin glycosidase superfamily
AGG87344.1, AGG87345.1, AGG87354.1, AGG87628.1, AGG87859.1, AGG87860.1, AGG87861.1, AGG87862.1, AGG87863.1, AGG90167.1, AGG90170.1, AGG90171.1, AGG90172.1, AGG90174.1, AGG90175.1, AGG90176.1, AGG90248.1, AGG90972.1, AGG90973.1, AGG90976.1, AGG90977.1, AGG90978.1, AGG90979.1, AGG90980.1, AGG90981.1 -> Mixed, incl. Hydrolase activity, hydrolyzing O-glycosyl compounds, and Periplasmic binding protein-like domain
AGG87354.1, AGG90167.1, AGG90170.1, AGG90171.1, AGG90172.1, AGG90248.1, AGG90972.1, AGG90973.1, AGG90976.1, AGG90977.1, AGG90978.1, AGG90979.1, AGG90980.1, AGG90981.1 -> Glycoside hydrolase superfamily, and MetI-like superfamily
AGG90972.1, AGG90976.1, AGG90979.1, AGG90980.1, AGG90981.1 -> MetI-like superfamily, and TOBE domain
groS, groL, dnaJ, dnaK, grpE -> ATP-dependent protein folding chaperone, and Chaperone DnaJ, C-terminal
AGG90167.1, AGG90170.1, AGG90171.1, AGG90172.1, AGG90248.1 -> Glycosyl hydrolase, all-beta
AGG87344.1, AGG87345.1, AGG87628.1, AGG87859.1, AGG87860.1, AGG87861.1, AGG87862.1, AGG87863.1, AGG90174.1, AGG90175.1, AGG90176.1 -> Mixed, incl. Six-hairpin glycosidase-like superfamily, and Periplasmic binding protein-like domain
AGG87628.1, AGG87859.1, AGG87860.1, AGG87861.1, AGG87862.1 -> Glycoside hydrolase, family 65, N-terminal, and Cellular response to abiotic stimulus
AGG87344.1, AGG87345.1, AGG90174.1, AGG90175.1, AGG90176.1 -> Mixed, incl. Hexose transmembrane transport, and Alpha amylase, catalytic domain
AGG87848.1, AGG87849.1, AGG87850.1, AGG87851.1, AGG87852.1 -> Mixed, incl. Glycosyl hydrolase family 92, and Hexose transmembrane transport
AGG87227.1, AGG87348.1, AGG87349.1, AGG87614.1, AGG87627.1, AGG88524.1, AGG89319.1, nagZ, AGG90166.1, AGG90173.1 -> Mixed, incl. Hexosaminidase activity, and Sphingolipid metabolism
AGG87227.1, AGG87348.1, AGG87349.1, AGG87627.1, nagZ -> Hexosaminidase activity, and Glycosyl hydrolase family 92
AGG87614.1, AGG88524.1, AGG89319.1, AGG90166.1, AGG90173.1 -> Mixed, incl. Sphingolipid metabolism, and Esterase-like
AGG87599.1, AGG87600.1, AGG87605.1, AGG90484.1, AGG90485.1, AGG90486.1, AGG90487.1, AGG90488.1, AGG90489.1, AGG90490.1, AGG90491.1 -> Mostly uncharacterized, incl. Amidohydrolase, and DeoR-type HTH domain
AGG90486.1, AGG90487.1, AGG90488.1, AGG90489.1, AGG90490.1, AGG90491.1 -> Mixed, incl. Amidohydrolase, and Sphingolipid metabolism
AGG88466.1, AGG88467.1, AGG88469.1, AGG88470.1, AGG88471.1, AGG90857.1 -> Mixed, incl. Chlorocyclohexane and chlorobenzene degradation, and DeoR-type HTH domain
AGG87372.1, AGG87953.1, AGG87954.1, AGG87955.1, AGG87957.1, AGG88659.1, AGG89323.1, AGG89680.1, AGG90363.1, AGG90364.1, AGG90365.1, AGG90366.1, AGG90368.1, AGG90370.1, AGG90461.1, AGG90462.1, AGG90463.1, AGG90464.1, vapC, AGG90466.1, AGG90467.1, AGG90468.1, AGG90469.1, AGG90470.1, AGG90471.1, AGG90472.1, AGG90473.1, AGG90474.1, AGG90476.1, AGG90477.1, ddpX, AGG90479.1, AGG90480.1 -> Mixed, incl. Metal-dependent hydrolase, and Dipeptide epimerase
AGG87372.1, AGG89323.1, AGG90461.1, AGG90462.1, AGG90463.1, AGG90464.1, vapC, AGG90466.1, AGG90467.1, AGG90468.1, AGG90469.1, AGG90470.1, AGG90471.1, AGG90472.1, AGG90473.1, AGG90474.1, AGG90476.1, AGG90477.1, ddpX, AGG90479.1, AGG90480.1 -> Mostly uncharacterized, incl. Dipeptidase activity, and Beta-lactamase
AGG90467.1, AGG90468.1, AGG90469.1, AGG90470.1, AGG90471.1, AGG90472.1, AGG90473.1, AGG90474.1, AGG90476.1, AGG90477.1, ddpX, AGG90479.1, AGG90480.1 -> Mixed, incl. Dipeptidase activity, and Beta-lactamase
AGG90469.1, AGG90470.1, AGG90471.1, AGG90472.1, AGG90473.1, AGG90474.1 -> Mixed, incl. Papain-like cysteine peptidase superfamily, and Dipeptide epimerase
AGG90476.1, AGG90477.1, ddpX, AGG90479.1, AGG90480.1 -> Dipeptidase activity, and Beta-lactamase
AGG90461.1, AGG90462.1, AGG90463.1, AGG90464.1, vapC, AGG90466.1 -> Mixed, incl. PIN domain, and Arc-type ribbon-helix-helix
AGG87953.1, AGG87954.1, AGG87955.1, AGG87957.1, AGG88659.1, AGG89680.1, AGG90363.1, AGG90364.1, AGG90365.1, AGG90366.1, AGG90368.1, AGG90370.1 -> Mixed, incl. Amidohydrolase 3, and Amino acid/polyamine transporter I
AGG88659.1, AGG90363.1, AGG90364.1, AGG90365.1, AGG90366.1, AGG90368.1 -> Amidohydrolase 3, and Dipeptide epimerase
AGG87953.1, AGG87954.1, AGG87955.1, AGG87957.1, AGG89680.1 -> Mixed, incl. 7Fe ferredoxin, and Fatty acid beta-oxidation, unsaturated, even number
AGG88506.1, AGG88508.1, AGG88509.1, AGG88510.1, AGG88511.1, AGG88512.1 -> Mixed, incl. Ferric-uptake regulator, and MerC mercury resistance protein
AGG87719.1, AGG87721.1, AGG87767.1, AGG87768.1, AGG87769.1, AGG89066.1, AGG89067.1, AGG89068.1, AGG89069.1, AGG89070.1, AGG89071.1, AGG89449.1, AGG89450.1 -> Mixed, incl. S1/P1 nuclease, and MamQ/LemA
AGG87719.1, AGG87721.1, AGG87767.1, AGG87768.1, AGG87769.1, AGG89449.1, AGG89450.1 -> Mixed, incl. MamQ/LemA, and TerB-like
AGG89066.1, AGG89067.1, AGG89068.1, AGG89069.1, AGG89070.1 -> Mixed, incl. S1/P1 nuclease
AGG87604.1, AGG87990.1, AGG88314.1, AGG88315.1, AGG88316.1, AGG88504.1, AGG88913.1, AGG89759.1, AGG89761.1, AGG89762.1, AGG89763.1, AGG89764.1, AGG89765.1, AGG89766.1, AGG89844.1, AGG89845.1, AGG89846.1, AGG90114.1, AGG90116.1, AGG90232.1, AGG90234.1, AGG90235.1, AGG90551.1, AGG90552.1, AGG90771.1 -> Mixed, incl. Histone-like protein H-NS, and HI0933-like insert domain superfamily
